# Cell cycle organisation > mitosis and meiosis > meiotic recombination > DNA strand exchange > HOP2-MND1 presynaptic filament stabilization complex > component MND1

Organism: Physcomitrium patens
Source: MapMan bin assignment (PLAZA 5.0)

Genes assigned to this bin (1):
- LOC112282372 (meiotic nuclear division protein 1 homolog)

Identifier: 13.3.5.4.5.1
Parent bin: Cell cycle organisation > mitosis and meiosis > meiotic recombination > DNA strand exchange > HOP2-MND1 presynaptic filament stabilization complex
